N(7)-methylguanine-tRNA biosynthesis in Cyanobium usitatum str. Tous

Class: tRNA modification. Proteins placed by automatic annotation (unreviewed entries).

Member: tRNA (guanine(46)-N(7))-methyltransferase (EC 2.1.1.33). Genes: trmB (C7K55_08490, A0A2P7MV75)
  guanosine(46) in tRNA + S-adenosyl-L-methionine = N(7)-methylguanosine(46) in tRNA + S-adenosyl-L-homocysteine [RHEA:42708]
